# Nucleotide metabolism > purines > catabolism > allantoinase

Organism: Chondrus crispus
Source: MapMan bin assignment (Mercator4 X4, Ensembl Plants 39)

Genes assigned to this bin (1):
- CHC_T00005381001 (hypothetical protein)

Identifier: 6.1.2.7
Parent bin: Nucleotide metabolism > purines > catabolism
